Regulon: Carubv10008706m.g targets
Species: Capsella rubella
Database: PlantRegMap
Method: promoter motif matches that lie in conserved elements or pass the FunTFBS conservation filter

Targets with a functional binding site (FunTFBS) (99):
Carubv10020432m.g, Carubv10011394m.g, Carubv10019266m.g, Carubv10013669m.g, Carubv10007240m.g, Carubv10012832m.g, Carubv10027246m.g, Carubv10018842m.g, Carubv10015626m.g, Carubv10024516m.g, Carubv10018730m.g, Carubv10019443m.g, Carubv10025880m.g, Carubv10011268m.g, Carubv10010464m.g, Carubv10018683m.g, Carubv10006713m.g, Carubv10006593m.g, Carubv10006425m.g, Carubv10010164m.g, Carubv10003211m.g, Carubv10015794m.g, Carubv10009513m.g, Carubv10021645m.g, Carubv10002381m.g,
Carubv10024816m.g, Carubv10005210m.g, Carubv10011699m.g, Carubv10005664m.g, Carubv10013439m.g, Carubv10011005m.g, Carubv10015761m.g, Carubv10023769m.g, Carubv10014065m.g, Carubv10014250m.g, Carubv10011673m.g, Carubv10027134m.g, Carubv10007275m.g, Carubv10018901m.g, Carubv10028458m.g, Carubv10021883m.g, Carubv10019533m.g, Carubv10001815m.g, Carubv10007718m.g, Carubv10007815m.g, Carubv10007515m.g, Carubv10009796m.g, Carubv10014581m.g, Carubv10025400m.g, Carubv10023041m.g,
Carubv10015172m.g, Carubv10002384m.g, Carubv10019792m.g, Carubv10005461m.g, Carubv10015914m.g, Carubv10025803m.g, Carubv10027862m.g, Carubv10016767m.g, Carubv10007314m.g, Carubv10019337m.g, Carubv10002920m.g, Carubv10025194m.g, Carubv10013073m.g, Carubv10003887m.g, Carubv10018964m.g, Carubv10021554m.g, Carubv10024316m.g, Carubv10027001m.g, Carubv10011997m.g, Carubv10005096m.g, Carubv10004967m.g, Carubv10020702m.g, Carubv10014462m.g, Carubv10003294m.g, Carubv10028522m.g,
Carubv10024161m.g, Carubv10014659m.g, Carubv10003514m.g, Carubv10001743m.g, Carubv10022630m.g, Carubv10002274m.g, Carubv10011830m.g, Carubv10002243m.g, Carubv10012045m.g, Carubv10010274m.g, Carubv10010655m.g, Carubv10009204m.g, Carubv10008328m.g, Carubv10011842m.g, Carubv10009438m.g, Carubv10011564m.g, Carubv10014004m.g, Carubv10015955m.g, Carubv10027569m.g, Carubv10005373m.g, Carubv10022518m.g, Carubv10022323m.g, Carubv10027055m.g, Carubv10007678m.g

Targets with a motif in a conserved element (179):
Carubv10000016m.g, Carubv10000072m.g, Carubv10000364m.g, Carubv10000434m.g, Carubv10000532m.g, Carubv10000868m.g, Carubv10001147m.g, Carubv10001192m.g, Carubv10001518m.g, Carubv10001718m.g, Carubv10001872m.g, Carubv10002375m.g, Carubv10002386m.g, Carubv10002418m.g, Carubv10002528m.g, Carubv10002530m.g, Carubv10002583m.g, Carubv10002897m.g, Carubv10002989m.g, Carubv10003001m.g, Carubv10003003m.g, Carubv10003388m.g, Carubv10003705m.g, Carubv10003734m.g, Carubv10003898m.g,
Carubv10004123m.g, Carubv10004975m.g, Carubv10005168m.g, Carubv10005330m.g, Carubv10005417m.g, Carubv10005715m.g, Carubv10005874m.g, Carubv10006083m.g, Carubv10006120m.g, Carubv10006233m.g, Carubv10006394m.g, Carubv10006410m.g, Carubv10006443m.g, Carubv10006688m.g, Carubv10006808m.g, Carubv10006974m.g, Carubv10007047m.g, Carubv10007123m.g, Carubv10007187m.g, Carubv10007188m.g, Carubv10007207m.g, Carubv10007341m.g, Carubv10007649m.g, Carubv10007756m.g, Carubv10007935m.g,
Carubv10008098m.g, Carubv10008521m.g, Carubv10008669m.g, Carubv10008679m.g, Carubv10008817m.g, Carubv10009096m.g, Carubv10009946m.g, Carubv10010082m.g, Carubv10010084m.g, Carubv10010113m.g, Carubv10010260m.g, Carubv10010400m.g, Carubv10010695m.g, Carubv10010915m.g, Carubv10010930m.g, Carubv10011173m.g, Carubv10011246m.g, Carubv10011258m.g, Carubv10011347m.g, Carubv10011484m.g, Carubv10011509m.g, Carubv10011515m.g, Carubv10011627m.g, Carubv10011730m.g, Carubv10011825m.g,
Carubv10011978m.g, Carubv10012003m.g, Carubv10012008m.g, Carubv10012019m.g, Carubv10012069m.g, Carubv10012135m.g, Carubv10012174m.g, Carubv10012193m.g, Carubv10012671m.g, Carubv10012811m.g, Carubv10012877m.g, Carubv10012929m.g, Carubv10013010m.g, Carubv10013127m.g, Carubv10013598m.g, Carubv10013850m.g, Carubv10014390m.g, Carubv10014469m.g, Carubv10014583m.g, Carubv10015041m.g, Carubv10015296m.g, Carubv10015465m.g, Carubv10015478m.g, Carubv10015582m.g, Carubv10015587m.g,
Carubv10015693m.g, Carubv10015937m.g, Carubv10016048m.g, Carubv10016257m.g, Carubv10016338m.g, Carubv10016670m.g, Carubv10016853m.g, Carubv10016933m.g, Carubv10017181m.g, Carubv10017496m.g, Carubv10017705m.g, Carubv10017729m.g, Carubv10017882m.g, Carubv10018034m.g, Carubv10018278m.g, Carubv10018318m.g, Carubv10018326m.g, Carubv10018335m.g, Carubv10018352m.g, Carubv10018501m.g, Carubv10018592m.g, Carubv10018616m.g, Carubv10018659m.g, Carubv10018688m.g, Carubv10018918m.g,
Carubv10019076m.g, Carubv10019202m.g, Carubv10019285m.g, Carubv10019363m.g, Carubv10019884m.g, Carubv10019939m.g, Carubv10019984m.g, Carubv10020303m.g, Carubv10020473m.g, Carubv10020511m.g, Carubv10020576m.g, Carubv10020903m.g, Carubv10021150m.g, Carubv10021504m.g, Carubv10021767m.g, Carubv10021898m.g, Carubv10021966m.g, Carubv10022370m.g, Carubv10022406m.g, Carubv10022424m.g, Carubv10022661m.g, Carubv10022675m.g, Carubv10022891m.g, Carubv10023333m.g, Carubv10023612m.g,
Carubv10023708m.g, Carubv10023827m.g, Carubv10024108m.g, Carubv10024275m.g, Carubv10024641m.g, Carubv10025027m.g, Carubv10025185m.g, Carubv10025323m.g, Carubv10025425m.g, Carubv10025432m.g, Carubv10025461m.g, Carubv10025478m.g, Carubv10025530m.g, Carubv10025755m.g, Carubv10025821m.g, Carubv10025976m.g, Carubv10026121m.g, Carubv10026272m.g, Carubv10026643m.g, Carubv10026882m.g, Carubv10027509m.g, Carubv10027556m.g, Carubv10027623m.g, Carubv10027762m.g, Carubv10027795m.g,
Carubv10027942m.g, Carubv10027965m.g, Carubv10028253m.g, Carubv10028494m.g
